Alternate Carbon Metabolism in Tropicibacter multivorans CECT 7557
Subsystem of EMBL GEMs Tropicibacter multivorans CECT 7557, a genome-scale metabolic model of Tropicibacter multivorans CECT 7557. It holds 88 reactions and 69 genes.
The model file names no subsystems; reactions are grouped by the subsystem or pathway that their identifiers have in BiGG, VMH, KEGG or MetaCyc, so a group may be only a fragment of its pathway.

1. Arabinose-5-phosphate isomerase (A5PISO), EC 5.3.1.13
   D-Ribulose 5-phosphate ⇌ D-Arabinose 5-phosphate  (cytosol)
   Genes: WP_058289992.1

2. N-acetylmuramate 6-phosphate hydrolase (ACM6PH), EC 4.2.1.126
   N-acetylmuramate 6-phosphate + H2O → N-Acetyl-D-glucosamine 6-phosphate + D-Lactate  (cytosol)

3. N-acetylglucosamine-6-phosphate deacetylase (AGDC), EC 3.5.1.25
   N-Acetyl-D-glucosamine 6-phosphate + H2O → Acetate + D-Glucosamine 6-phosphate  (cytosol)
   Genes: WP_058291398.1

4. Alcohol dehydrogenase (glycerol) (ALCD19), EC 1.1.1.72
   D-Glyceraldehyde + H+ + Nicotinamide adenine dinucleotide - reduced ⇌ Glycerol + Nicotinamide adenine dinucleotide  (cytosol)
   Genes: WP_058288253.1 or WP_058290958.1

5. Glycerol kinase (GLYK), EC 2.7.1.30
   ATP + Glycerol → ADP + Glycerol 3-phosphate + H+  (cytosol)
   Genes: WP_058290651.1

6. Glycerol-3-phosphate dehydrogenase (NADP) (G3PD2), EC 1.1.1.94
   Glycerol 3-phosphate + Nicotinamide adenine dinucleotide phosphate ⇌ Dihydroxyacetone phosphate + H+ + Nicotinamide adenine dinucleotide phosphate - reduced  (cytosol)
   Genes: WP_058290568.1

7. Glycerol-3-phosphatase (G3PT), EC 3.1.3.21
   Glycerol 3-phosphate + H2O → Glycerol + Phosphate  (cytosol)
   Genes: WP_058289592.1

8. Alcohol dehydrogenase (butanol) (ALCD4), EC 1.1.1, 1.1.1.-
   Nicotinamide adenine dinucleotide + Butanol ⇌ Butanal + H+ + Nicotinamide adenine dinucleotide - reduced  (cytosol)
   Genes: WP_058288253.1 or WP_058289870.1

9. Aldehyde dehydrogenase (butanal, NAD) (ALDD4)
   Butanal + H2O + Nicotinamide adenine dinucleotide → Butyrate (n-C4:0) + 2 H+ + Nicotinamide adenine dinucleotide - reduced  (cytosol)
   Genes: WP_058290319.1

10. Aldehyde dehydrogenase (phenylacetaldehyde, NAD) (ALDD19xr), EC 1.2.1.5
   H2O + Nicotinamide adenine dinucleotide + Phenylacetaldehyde ⇌ 2 H+ + Nicotinamide adenine dinucleotide - reduced + Phenylacetic acid  (cytosol)
   Genes: WP_058288254.1

11. Phenylacetate-CoA ligase (PACCOAL), EC 6.2.1.30
   ATP + Coenzyme A + Phenylacetic acid → AMP + Phenylacetyl-CoA + Diphosphate  (cytosol)
   Genes: WP_058290298.1

12. Ring 1,2-phenylacetyl-CoA epoxidase (NADPH) (PACCOAE)
   H+ + Nicotinamide adenine dinucleotide phosphate - reduced + O2 + Phenylacetyl-CoA → H2O + Nicotinamide adenine dinucleotide phosphate + Ring 1,2-epoxyphenylacetyl-CoA  (cytosol)

13. Ring 1,2-epoxyphenylacetyl-CoA isomerase (oxepin-CoA forming) (REPHACCOAI)
   Ring 1,2-epoxyphenylacetyl-CoA ⇌ 2-oxepin-2(3H)-ylideneacetyl-CoA  (cytosol)
   Genes: WP_058291544.1

14. Oxepin-CoA hydrolase/ 3-oxo-5,6-dehydrosuberyl-CoA semialdehyde dehydrogenase (NADP+) (OXCOAHDH)
   2-oxepin-2(3H)-ylideneacetyl-CoA + 2 H2O + Nicotinamide adenine dinucleotide phosphate → 3-oxo-5,6-dehydrosuberyl-CoA + 2 H+ + Nicotinamide adenine dinucleotide phosphate - reduced  (cytosol)
   Genes: WP_058289372.1

15. 3-oxo-5,6-dehydrosuberyl-CoA thiolase (OXDHCOAT), EC 2.3.1.223
   3-oxo-5,6-dehydrosuberyl-CoA + Coenzyme A → 2,3-dehydroadipyl-CoA + Acetyl-CoA  (cytosol)
   Genes: WP_058288205.1 and WP_058291544.1

16. 2,3-dehydroadipyl-CoA hydratase (DHACOAH), EC 4.2.1.17
   2,3-dehydroadipyl-CoA + H2O ⇌ (3S)-3-Hydroxyadipyl-CoA  (cytosol)

17. 3-hydroxyadipyl-CoA dehydrogenase (NAD+) (HADPCOADH3), EC 1.1.1.35
   (3S)-3-Hydroxyadipyl-CoA + Nicotinamide adenine dinucleotide ⇌ H+ + Nicotinamide adenine dinucleotide - reduced + 3-Oxoadipyl-CoA  (cytosol)

18. Aldehyde dehydrogenase (propanal, NADP) (ALDD3y)
   H2O + Nicotinamide adenine dinucleotide phosphate + Propanal → 2 H+ + Nicotinamide adenine dinucleotide phosphate - reduced + Propionate (n-C3:0)  (cytosol)
   Genes: WP_058289227.1

19. Acetate-CoA ligase (ADP-forming) (ACCOAL), EC 6.2.1.13
   ATP + Coenzyme A + Propionate (n-C3:0) → ADP + Phosphate + Propanoyl-CoA  (cytosol)
   Genes: WP_058288640.1

20. Pyruvate synthase (POR3b)
   2-Oxobutanoate + Coenzyme A + Ferredoxin (oxidized form 4:2) ⇌ CO2 + H+ + Propanoyl-CoA + Ferredoxin (reduced form 4:2)  (cytosol)

21. 4-methyl-2-oxopentaoate dehydrogenase (ferredoxin) (VOR1b)
   4-Methyl-2-oxopentanoate + Coenzyme A + Ferredoxin (oxidized form 4:2) ⇌ CO2 + H+ + Isovaleryl-CoA + Ferredoxin (reduced form 4:2)  (cytosol)

22. 3-methyl-2-oxopentanoate dehydrogenase (ferredoxin) (VOR3b)
   (S)-3-Methyl-2-oxopentanoate + Coenzyme A + Ferredoxin (oxidized form 4:2) ⇌ CO2 + H+ + 2-Methylbutanoyl-CoA + Ferredoxin (reduced form 4:2)  (cytosol)

23. 3-oxoacid CoA-transferase (Succinyl-CoA: 3-methylbutanoate) (OCOAT2r)
   Succinyl-CoA + 3-Methylbutanoic acid ⇌ Succinate + Isovaleryl-CoA  (cytosol)

24. Phosphate acetyltransferase (PTA2), EC 2.3.1.8
   Phosphate + Propanoyl-CoA → Coenzyme A + Propanoyl phosphate  (cytosol)

25. Propionate kinase (PPAKr), EC 2.7.2.15
   ADP + Propanoyl phosphate ⇌ ATP + Propionate (n-C3:0)  (cytosol)
   Genes: WP_058289044.1

26. Allantoate amidohydrolase (ALLTAMH), EC 3.5.3.9
   Allantoate + 2 H+ + 2 H2O → CO2 + 2 Ammonium + (-)-Ureidoglycolate  (cytosol)

27. L-fucose isomerase (ARABDI), EC 5.3.1.3
   D Arabinose ⇌ D-Ribulose  (cytosol)
   Genes: WP_058290521.1

28. 3,5-cyclic-nucleotide phosphodiesterase (CDGUNPD)
   H2O + Cyclic diguanosine monophosphate → H+ + 5-Phosphoguanylyl(3->5)guanosine  (cytosol)
   Genes: WP_058289115.1 or WP_058289605.1 or WP_058290410.1 or WP_058291693.1 or WP_074942106.1 or WP_082626503.1 or WP_082626615.1

29. Deoxyribokinase (DRBK), EC 2.7.1.15
   ATP + Deoxyribose → 2-Deoxy-D-ribose 5-phosphate + ADP + H+  (cytosol)
   Genes: WP_058290518.1 or WP_058291807.1

30. Deoxyribose-phosphate aldolase (DRPA), EC 4.1.2.4
   2-Deoxy-D-ribose 5-phosphate → Acetaldehyde + Glyceraldehyde 3-phosphate  (cytosol)
   Genes: WP_058290318.1

31. Aldehyde dehydrogenase (acetaldehyde, NAD) (ALDD2x), EC 1.2.1.5
   Acetaldehyde + H2O + Nicotinamide adenine dinucleotide → Acetate + 2 H+ + Nicotinamide adenine dinucleotide - reduced  (cytosol)
   Genes: WP_058289227.1 or WP_058289693.1 or WP_058289707.1 or WP_058290319.1

32. Aldehyde dehydrogenase (acetaldehyde, NADP) (ALDD2y), EC 1.2.1.5
   Acetaldehyde + H2O + Nicotinamide adenine dinucleotide phosphate → Acetate + 2 H+ + Nicotinamide adenine dinucleotide phosphate - reduced  (cytosol)
   Genes: WP_058289227.1

33. 2-dehydro-3-deoxy-6-phosphogalactonate aldolase (DDPGALA), EC 4.1.2.55
   2-Dehydro-3-deoxy-D-galactonate 6-phosphate ⇌ Glyceraldehyde 3-phosphate + Pyruvate  (cytosol)
   Genes: WP_058290474.1

34. Phosphopentomutase 2 (deoxyribose) (PPM2), EC 5.4.2.7
   2-Deoxy-D-ribose 1-phosphate ⇌ 2-Deoxy-D-ribose 5-phosphate  (cytosol)
   Genes: WP_058291331.1

35. Formyl-CoA Transferase (FORCT), EC 2.8.3.16
   Formyl-CoA + Oxalate ⇌ Formate + Oxalyl-CoA  (cytosol)
   Genes: WP_058291363.1 or WP_058291817.1

36. Glycerol-2-phosphate phosphatase (G2PP), EC 3.1.3.19
   Glycerol 2-phosphate + H2O → Glycerol + Phosphate  (cytosol)
   Genes: WP_058291315.1

37. Galactonate dehydratase (GALCTND), EC 4.2.1.6
   D-Galactonate → 2-Dehydro-3-deoxy-D-galactonate + H2O  (cytosol)
   Genes: WP_058288696.1 or WP_058290474.1

38. 2-dehydro-3-deoxygalactonokinase (DDGALK), EC 2.7.1.58
   2-Dehydro-3-deoxy-D-galactonate + ATP → 2-Dehydro-3-deoxy-D-galactonate 6-phosphate + ADP + H+  (cytosol)
   Genes: WP_058290475.1

39. A-galactosidase (melibiose) (GALS3), EC 3.2.1.22
   H2O + Melibiose → D-Galactose + D-Glucose  (cytosol)
   Genes: WP_058290478.1

40. Galactokinase (GALKr), EC 2.7.1.6
   ATP + D-Galactose ⇌ ADP + Alpha-D-Galactose 1-phosphate + H+  (cytosol)

41. UDPglucose--hexose-1-phosphate uridylyltransferase (UGLT), EC 2.7.7.12
   Alpha-D-Galactose 1-phosphate + UDPglucose ⇌ D-Glucose 1-phosphate + UDPgalactose  (cytosol)

42. UDPglucose 4-epimerase (UDPG4E), EC 5.1.3.2
   UDPglucose ⇌ UDPgalactose  (cytosol)
   Genes: WP_058290075.1 or WP_058290463.1

43. Xylose isomerase (XYLI2), EC 5.3.1.5
   D-Glucose ⇌ D-Fructose  (cytosol)
   Genes: WP_058290451.1

44. Hexokinase (D-fructose:ATP) (HEX7), EC 2.7.1.4
   ATP + D-Fructose → ADP + D-Fructose 6-phosphate + H+  (cytosol)
   Genes: WP_058289070.1

45. D-fructose 6-phosphate phosphatase (F6PP)
   D-Fructose 6-phosphate + H2O → D-Fructose + Phosphate  (cytosol)
   Genes: WP_058289592.1

46. Mannose-6-phosphate isomerase (MAN6PI), EC 5.3.1.8
   D-Mannose 6-phosphate ⇌ D-Fructose 6-phosphate  (cytosol)
   Genes: WP_058288381.1

47. Glucuronate isomerase (D-glucuronate) (GUI1), EC 5.3.1.12
   D-Glucuronate ⇌ D-Fructuronate  (cytosol)

48. Mannonate oxidoreductase (MANAO), EC 1.1.1.57
   D-Mannonate + Nicotinamide adenine dinucleotide ⇌ D-Fructuronate + H+ + Nicotinamide adenine dinucleotide - reduced  (cytosol)
   Genes: WP_058289981.1

49. Hydroxypyruvate isomerase (HPYRI), EC 5.3.1.22
   Hydroxypyruvate ⇌ 2-Hydroxy-3-oxopropanoate  (cytosol)
   Genes: WP_058290667.1

50. Tartronate semialdehyde reductase (TRSARr), EC 1.1.1.60
   2-Hydroxy-3-oxopropanoate + H+ + Nicotinamide adenine dinucleotide - reduced ⇌ (R)-Glycerate + Nicotinamide adenine dinucleotide  (cytosol)
   Genes: WP_058288447.1 or WP_058291791.1

51. Hydroxypyruvate reductase (NADH) (HPYRRx), EC 1.1.1.81
   H+ + Hydroxypyruvate + Nicotinamide adenine dinucleotide - reduced → (R)-Glycerate + Nicotinamide adenine dinucleotide  (cytosol)
   Genes: WP_058288321.1 or WP_058288882.1 or WP_058289441.1 or WP_058290625.1

52. Hydroxypyruvate reductase (NADPH) (HPYRRy), EC 1.1.1.81
   H+ + Hydroxypyruvate + Nicotinamide adenine dinucleotide phosphate - reduced → (R)-Glycerate + Nicotinamide adenine dinucleotide phosphate  (cytosol)
   Genes: WP_058288882.1 or WP_058289441.1

53. Ketoinositol reductase (INOSR)
   Myo-Inositol + Nicotinamide adenine dinucleotide phosphate ⇌ H+ + Nicotinamide adenine dinucleotide phosphate - reduced + 2-Inosose  (cytosol)
   Genes: WP_058289084.1 or WP_058289656.1

54. B-galactosidase (LACZ), EC 3.2.1.23
   H2O + Lactose → D-Galactose + D-Glucose  (cytosol)
   Genes: WP_058290472.1

55. Lactaldehyde dehydrogenase (LCADi), EC 1.2.1.22
   H2O + L-Lactaldehyde + Nicotinamide adenine dinucleotide → 2 H+ + L-Lactate + Nicotinamide adenine dinucleotide - reduced  (cytosol)
   Genes: WP_058289227.1 or WP_058289870.1 or WP_058290319.1 or WP_058290958.1

56. 2-methylcitrate dehydratase (MCITD), EC 4.2.1.79
   2-Methylcitrate → Cis-2-Methylaconitate + H2O  (cytosol)

57. 2-methylisocitrate dehydratase (MICITDr), EC 4.2.1.99
   Cis-2-Methylaconitate + H2O ⇌ Methylisocitrate  (cytosol)
   Genes: WP_058289523.1

58. Maltodextrin glucosidase (maltoheptaose) (MLTG5), EC 3.2.1.20
   H2O + Maltoheptaose → D-Glucose + Maltohexaose  (cytosol)
   Genes: WP_058290787.1

59. Maltodextrin glucosidase (maltohexaose) (MLTG4), EC 3.2.1.20
   H2O + Maltohexaose → D-Glucose + Maltopentaose  (cytosol)
   Genes: WP_058290787.1

60. Maltodextrin glucosidase (maltopentaose) (MLTG3), EC 3.2.1.74
   H2O + Maltopentaose → D-Glucose + Maltotetraose  (cytosol)
   Genes: WP_058290787.1

61. Maltodextrin glucosidase (maltotetraose) (MLTG2)
   H2O + Maltotetraose → D-Glucose + Maltotriose  (cytosol)
   Genes: WP_058290787.1

62. Maltodextrin glucosidase (maltotriose) (MLTG1), EC 3.2.1.20
   H2O + Maltotriose → D-Glucose + Maltose  (cytosol)
   Genes: WP_058290787.1

63. Maltose trehalose isomerase (MTI), EC 5.4.99.16
   Trehalose ⇌ Maltose  (cytosol)
   Genes: WP_058289594.1

64. Methylmalonyl-CoA mutase (MMM)
   Succinyl-CoA → (S)-Methylmalonyl-CoA  (cytosol)
   Genes: WP_058291234.1

65. Methylmalonyl-CoA decarboxylase (MMCD), EC 4.1.1.9
   H+ + (S)-Methylmalonyl-CoA → CO2 + Propanoyl-CoA  (cytosol)

66. Methylmalonyl-CoA epimerase (MME), EC 5.1.99.1
   (R)-Methylmalonyl-CoA ⇌ (S)-Methylmalonyl-CoA  (cytosol)
   Genes: WP_058289247.1 or WP_058289999.1

67. Methylmalonyl-CoA mutase (MMM2), EC 5.4.99.2
   Succinyl-CoA → (R)-Methylmalonyl-CoA  (cytosol)
   Genes: WP_058291234.1

68. D-mannonate hydrolyase (MNNH), EC 4.2.1.8
   D-Mannonate → 2-Dehydro-3-deoxy-D-gluconate + H2O  (cytosol)

69. 2-dehydro-3-deoxygluconokinase (DDGLK), EC 2.7.1.45
   2-Dehydro-3-deoxy-D-gluconate + ATP → 2-Dehydro-3-deoxy-D-gluconate 6-phosphate + ADP + H+  (cytosol)

70. Phosphoglycolate phosphatase (PGLYCP), EC 3.1.3.18
   2-Phosphoglycolate + H2O → Glycolate + Phosphate  (cytosol)
   Genes: WP_058290890.1

71. Glycolate oxidase (GLYCTO2)
   Glycolate + Ubiquinone-8 → Glyoxylate + Ubiquinol-8  (cytosol)
   Genes: (WP_058288985.1 and WP_082626508.1) or (WP_058288985.1 and WP_058288987.1 and WP_082626508.1)

72. Glycolate oxidase (GLYCTO3)
   Glycolate + Menaquinone 8 → Glyoxylate + Menaquinol 8  (cytosol)
   Genes: (WP_058288985.1 and WP_082626508.1) or (WP_058288985.1 and WP_058288987.1 and WP_082626508.1)

73. Glycolate oxidase (GLYCTO4)
   2-Demethylmenaquinone 8 + Glycolate → 2-Demethylmenaquinol 8 + Glyoxylate  (cytosol)
   Genes: (WP_058288985.1 and WP_082626508.1) or (WP_058288985.1 and WP_058288987.1 and WP_082626508.1)

74. Phosphomannomutase (PMANM), EC 5.4.2.8
   D-Mannose 1-phosphate ⇌ D-Mannose 6-phosphate  (cytosol)
   Genes: WP_058289182.1

75. Mannose 6-phosphate phosphatase (MN6PP)
   H2O + D-Mannose 6-phosphate → D-Mannose + Phosphate  (cytosol)
   Genes: WP_058289592.1

76. Hexokinase (D-mannose:ATP) (HEX4), EC 2.7.1.7
   ATP + D-Mannose → ADP + H+ + D-Mannose 6-phosphate  (cytosol)

77. Phosphopentomutase (PPM), EC 5.4.2, 5.4.2.2, 5.4.2.7
   Alpha-D-Ribose 1-phosphate ⇌ Alpha-D-Ribose 5-phosphate  (cytosol)
   Genes: WP_058291331.1

78. Ribose 5-phosphate phosphatase (R5PP)
   H2O + Alpha-D-Ribose 5-phosphate → Phosphate + D-Ribose  (cytosol)
   Genes: WP_058289592.1

79. Ribokinase (RBK), EC 2.7.1.15
   ATP + D-Ribose → ADP + H+ + Alpha-D-Ribose 5-phosphate  (cytosol)
   Genes: WP_058290518.1 or WP_058291807.1

80. Sucrose hydrolyzing enzyme (SUCR), EC 3.2.1.48
   H2O + Sucrose → D-Fructose + D-Glucose  (cytosol)
   Genes: WP_058290787.1

81. Trehalose-6-phosphate hydrolase (TRE6PH), EC 3.2.1.93
   H2O + Alpha,alpha'-Trehalose 6-phosphate → D-Glucose 6-phosphate + D-Glucose  (cytosol)
   Genes: WP_058290787.1

82. Trehalose-phosphatase (TRE6PP), EC 3.1.3.12
   H2O + Alpha,alpha'-Trehalose 6-phosphate → Phosphate + Trehalose  (cytosol)
   Genes: WP_058289044.1

83. Xylose isomerase (XYLI1), EC 5.3.1.5
   D-Xylose ⇌ D-Xylulose  (cytosol)
   Genes: WP_058290451.1

84. Xylulokinase (XYLK), EC 2.7.1.17
   ATP + D-Xylulose → ADP + H+ + D-Xylulose 5-phosphate  (cytosol)
   Genes: WP_058290452.1

85. Gamma-glutamyl-gamma aminobutyric acid dehydrogenase (GGGABADr), EC 1.2.1.-
   Gamma-glutamyl-gamma-butyraldehyde + H2O + Nicotinamide adenine dinucleotide phosphate ⇌ Gamma-glutamyl-gamma aminobutyric acid + 2 H+ + Nicotinamide adenine dinucleotide phosphate - reduced  (cytosol)
   Genes: WP_058289707.1

86. Gamma-glutamyl-gamma-aminobutyric acid hydrolase (GGGABAH), EC 3.5.1.94
   Gamma-glutamyl-gamma aminobutyric acid + H2O → 4-Aminobutanoate + L-Glutamate  (cytosol)
   Genes: WP_058290870.1

87. Gamma glutamyl putrescine synthase (GGPTRCS), EC 6.3.1.11
   ATP + L-Glutamate + Putrescine → ADP + Gamma-glutamyl-putrescine + H+ + Phosphate  (cytosol)
   Genes: WP_058291298.1

88. Gamma glutamyl putrescine oxidase (GGPTRCO)
   Gamma-glutamyl-putrescine + H2O + O2 → Gamma-glutamyl-gamma-butyraldehyde + Hydrogen peroxide + Ammonium  (cytosol)
   Genes: WP_058288225.1

Genes: WP_058289992.1, WP_058288640.1, WP_058291398.1, WP_058288253.1, WP_058290958.1, WP_058289870.1, WP_058288254.1, WP_058289227.1, WP_058289693.1, WP_058289707.1, WP_058290319.1, WP_058290521.1, WP_058289115.1, WP_058289605.1, WP_058290410.1, WP_058291693.1, WP_074942106.1, WP_082626503.1, WP_082626615.1, WP_058290475.1, WP_058290474.1, WP_058290518.1, WP_058291807.1, WP_058290318.1, WP_058289592.1, WP_058291363.1, WP_058291817.1, WP_058291315.1, WP_058290568.1, WP_058288696.1, WP_058290478.1, WP_058290870.1, WP_058288225.1, WP_058291298.1, WP_058288985.1, WP_082626508.1, WP_058288987.1, WP_058290651.1, WP_058289070.1, WP_058290667.1, WP_058288321.1, WP_058288882.1, WP_058289441.1, WP_058290625.1, WP_058289084.1, WP_058289656.1, WP_058290472.1, WP_058288381.1, WP_058289981.1, WP_058289523.1, WP_058290787.1, WP_058289247.1, WP_058289999.1, WP_058291234.1, WP_058289594.1, WP_058289372.1, WP_058288205.1, WP_058291544.1, WP_058290298.1, WP_058290890.1, WP_058289182.1, WP_058289044.1, WP_058291331.1, WP_058288447.1, WP_058291791.1, WP_058290075.1, WP_058290463.1, WP_058290451.1, WP_058290452.1